Pathway: Other glycan degradation - Cotesia glomerata
KEGG pathway cglo00511
Organism: Cotesia glomerata (Eukaryotes > Animals > Insects > Hymenoptera)
The steps and any description are KEGG's general ones. This genome's genes are matched to them by orthology.
Only part of this genome's gene assignments is listed here.
Class: Metabolism > Glycan biosynthesis and metabolism

Genes:
* alpha-Man-IIb (123261986): alpha-mannosidase [K01191; EC 3.2.1.24]
* beta-Man (123258543): beta-mannosidase [K01192; EC 3.2.1.25]
* 123260153: glucosylceramidase [K01201; EC 3.2.1.45]
* Fuca (123267417): alpha-L-fucosidase [K01206; EC 3.2.1.51]
* ENGase (123266282): mannosyl-glycoprotein endo-beta-N-acetylglucosaminidase [K01227; EC 3.2.1.96]
* 123262272: N4-(beta-N-acetylglucosaminyl)-L-asparaginase [K01444; EC 3.5.1.26]
* 123272667: beta-galactosidase [K12309; EC 3.2.1.23]
* LManII (123270380): lysosomal alpha-mannosidase [K12311; EC 3.2.1.24]
* 123258679: hexosaminidase [K12373; EC 3.2.1.52]
* 123263339: hexosaminidase [K12373; EC 3.2.1.52]
* Hexo1 (123263731): hexosaminidase [K12373; EC 3.2.1.52]
* 123270765: hexosaminidase [K12373; EC 3.2.1.52]
* 123270937: hexosaminidase [K12373; EC 3.2.1.52]
* 123271486: hexosaminidase [K12373; EC 3.2.1.52]
* 123259800: hexosaminidase [K14459; EC 3.2.1.52]
* 123269898: non-lysosomal glucosylceramidase [K17108; EC 3.2.1.45]
* fdl (123263730): beta-hexosaminidase Fdl [K20730; EC 3.2.1.52]
